1-deoxy-D-xylulose 5-phosphate biosynthesis in Planococcus citreus

Class: Metabolic intermediate biosynthesis. Proteins placed by automatic annotation (unreviewed entries).

Sub-pathway: 1-deoxy-D-xylulose 5-phosphate from D-glyceraldehyde 3-phosphate and pyruvate
Step 1 of 1: 1-deoxy-D-xylulose-5-phosphate synthase (EC 2.2.1.7). Genes: dxs (DFR62_1873, A0A497YFF5)
  D-glyceraldehyde 3-phosphate + pyruvate + H(+) = 1-deoxy-D-xylulose 5-phosphate + CO2 [RHEA:12605]
